Organism: Manihot esculenta
Source: MapMan bin assignment (MapMan store resource 540)

Genes assigned to this bin (10):
- LOC110600298 (probable protein phosphatase 2C 27)
- LOC110607109 (probable protein phosphatase 2C 27)
- LOC110609752 (probable protein phosphatase 2C 47)
- LOC110611203 (probable protein phosphatase 2C 22)
- LOC110612252 (probable protein phosphatase 2C 13)
- LOC110613566 (probable protein phosphatase 2C 49)
- LOC110615484 (probable protein phosphatase 2C 49)
- LOC110618013 (probable protein phosphatase 2C 27)
- LOC110631124 (probable protein phosphatase 2C 47)
- manes.13g068900

MapMan bin: Protein modification > phosphorylation > protein serine/threonine phosphatase superfamily > PPM/PP2C Mn/Mg-dependent phosphatase families > clade G phosphatase (DBP)
Identifier: 18.4.25.2.7
Parent bin: Protein modification > phosphorylation > protein serine/threonine phosphatase superfamily > PPM/PP2C Mn/Mg-dependent phosphatase families
